D-erythroascorbate biosynthesis in Plectosphaerella cucumerina

Class: Cofactor biosynthesis. Proteins placed by automatic annotation (unreviewed entries).

Sub-pathway: dehydro-D-arabinono-1,4-lactone from D-arabinose
Step 2 of 2: D-arabinono-1,4-lactone oxidase (EC 1.1.3.37). Genes: B0T11DRAFT_82156 (A0A8K0X327)
  D-arabinono-1,4-lactone + O2 = dehydro-D-arabinono-1,4-lactone + H2O2 + H(+) [RHEA:23756]

Not placed at a step:
Other members. Genes: B0T11DRAFT_280373 (A0A8K0TGT5)
